A0A8I6AJV5
Organism: Rattus norvegicus (translated from human by orthology)
Modification: phosphorylation

Substrates and sites (the sources may list a subunit or partner of the modifying enzyme):
1. H2ac18: Tyr40 [PhosphoSite, REACH, Sparser; PMID 31961032, 33574926, 33868269]
2. H2ac25: Tyr40 [PhosphoSite, REACH, Sparser; PMID 31961032, 33574926, 33868269]
3. H2aj: Tyr40 [PhosphoSite, REACH, Sparser; PMID 31961032, 33574926, 33868269]